Organism: Allium sativum
Source: MapMan bin assignment (PLAZA 5.0)

Genes assigned to this bin (7):
Asa0G01744, Asa2G03283, Asa2G04356, Asa5G05914, Asa6G07192, Asa7G02390, Asa8G05786

MapMan bin: Protein modification > phosphorylation > protein aspartate phosphatase superfamily > FCP phosphatase families > subcluster B phosphatase
Identifier: 18.4.26.1.1
Parent bin: Protein modification > phosphorylation > protein aspartate phosphatase superfamily > FCP phosphatase families
